NAD Metabolism in Vibrio metschnikovii CIP 69 14
Subsystem of EMBL GEMs Vibrio metschnikovii CIP 69 14, a genome-scale metabolic model of Vibrio metschnikovii CIP 69 14. It holds 5 reactions and 2 genes.
The model file names no subsystems; reactions are grouped by the subsystem or pathway that their identifiers have in BiGG, VMH, KEGG or MetaCyc, so a group may be only a fragment of its pathway.

- ATP + Deamino-NAD+ + L-Glutamine + H2O -> AMP + L-Glutamate + H+ + Nicotinamide adenine dinucleotide + Diphosphate in the cytosol. Nicotinate-mononucleotide adenylyltransferase (EC 6.3.5.1), encoded by nadE [WP_004397016_1].
- H2O + NMN -> Phosphate + N Ribosylnicotinamide C11H15N2O5 in the cytosol. Nicotinamide ribonucleotide phosphohydrolase (EC 3.1.3.5), encoded by sucC [WP_004394799_1].
- Phosphate + N Ribosylnicotinamide C11H15N2O5 <-> H+ + Nicotinamide + Alpha-D-Ribose 1-phosphate in the cytosol. Purine nucleoside phosphorylase (EC 2.4.2.1), no gene assigned.
- H+ + Nicotinate + Alpha-D-Ribose 1-phosphate -> Phosphate + Nicotinate D-ribonucleoside in the cytosol. Nucleotide phosphatase (EC 2.4.2.1), no gene assigned.
- ATP + Nicotinate D-ribonucleoside -> ADP + H+ + Nicotinate D-ribonucleotide in the cytosol. Nicotinate D-ribonucleotide synthase (ATP) (EC 2.7.1.173), encoded by sucC [WP_004394799_1].

Genes: nadE, sucC